Organism: Paenibacillus tyrphae. Proteins placed by automatic annotation (unreviewed entries).

Other members. Genes: ET33_08520 (A0A081P0V1)

Pathway: methylamine degradation (one-carbon metabolism) in Paenibacillus tyrphae.
